Pathway: Non-homologous end-joining - Legionella lansingensis
KEGG pathway llg03450
Organism: Legionella lansingensis (Prokaryotes > Bacteria > other Gammaproteobacteria > Legionella)
Derived from the reference map by orthology, which does not show that the pathway is active here.
Class: Genetic Information Processing > Replication and repair

[Genes]
44548918_02576: Ku protein [K10979]
44548918_01913: Putative DNA ligase-like protein Rv0938/MT0965 [K01971; EC 6.5.1.1]
